# Fructose and mannose metabolism - Methanofollis formosanus
KEGG pathway mfk00051
Organism: Methanofollis formosanus (Prokaryotes > Archaea > Methanobacteriota > Methanofollis)
Genes are placed on KEGG's reference pathway by orthology. The organism may not use every step.
Only part of this genome's gene assignments is listed here.
Class: Metabolism > Carbohydrate metabolism

## GDP-Man biosynthesis, Fru-6P => GDP-Man (module M01000, complete in this genome)
1) D-Fructose 6-phosphate <=> D-Mannose 6-phosphate. D-Mannose 6-phosphate <=> D-Fructose 6-phosphate (R00772, EC 5.3.1.8). Catalysed by mannose-1-phosphate guanylyltransferase / mannose-6-phosphate isomerase: E2N92_10765.
2) D-Mannose 6-phosphate <=> D-Mannose 1-phosphate (R01818, EC 5.4.2.8). Catalysed by phosphomannomutase / phosphoglucomutase: glmM (E2N92_11495).
3) D-Mannose 1-phosphate => GDP-mannose. GTP + D-Mannose 1-phosphate <=> Diphosphate + GDP-mannose (R00885, EC 2.7.7.13). Catalysed by mannose-1-phosphate guanylyltransferase: E2N92_04420; mannose-1-phosphate guanylyltransferase / mannose-6-phosphate isomerase: E2N92_10765.

## Further reactions
D-Fructose 1,6-bisphosphate => D-Fructose 6-phosphate. D-Fructose 1,6-bisphosphate + H2O <=> D-Fructose 6-phosphate + Orthophosphate (R00762, EC 3.1.3.11). Catalysed by fructose 1,6-bisphosphate aldolase/phosphatase: E2N92_01870; fructose-1,6-bisphosphatase I: E2N92_01875.
D-Fructose 1,6-bisphosphate <=> D-Glyceraldehyde 3-phosphate. D-Fructose 1,6-bisphosphate <=> Glycerone phosphate + D-Glyceraldehyde 3-phosphate (R01068, EC 4.1.2.13). Catalysed by fructose 1,6-bisphosphate aldolase/phosphatase: E2N92_01870; fructose-bisphosphate aldolase / 6-deoxy-5-ketofructose 1-phosphate synthase: E2N92_01880; fructose-bisphosphate aldolase / 2-amino-3,7-dideoxy-D-threo-hept-6-ulosonate synthase: E2N92_08845, E2N92_08850.
D-Glyceraldehyde 3-phosphate <=> Glycerone phosphate (R01015, EC 5.3.1.1). Catalysed by triosephosphate isomerase (TIM): tpiA (E2N92_00310).
D-Fructose 1-phosphate <=> Glycerone phosphate + D-Glyceraldehyde (R02568, EC 4.1.2.13). Catalysed by fructose 1,6-bisphosphate aldolase/phosphatase: E2N92_01870; fructose-bisphosphate aldolase / 6-deoxy-5-ketofructose 1-phosphate synthase: E2N92_01880; fructose-bisphosphate aldolase / 2-amino-3,7-dideoxy-D-threo-hept-6-ulosonate synthase: E2N92_08845, E2N92_08850.
L-Fuculose 1-phosphate => (S)-Lactaldehyde + Glycerone phosphate. L-Fuculose 1-phosphate <=> Glycerone phosphate + (S)-Lactaldehyde (R02262, EC 4.1.2.17). Catalysed by L-fuculose-phosphate aldolase: E2N92_01835.

## Modules complete in this genome
GDP-Man biosynthesis, Fru-6P => GDP-Man (M01000)
